Type IV secretion system in Fluoribacter dumoffii Tex-KL

Genome GCF_000236145.1 (Gammaproteobacteria); 9 of 18 orthologous groups present.

- VirB2, Type IV secretion/DNA transfer system pilin VirB2/TrbC (COG3838): KQQ_RS15685 (WP_010655131.1, 125 aa)
- VirB4, Type IV secretion system ATPase VirB4 (COG3451): KQQ_RS03690 (WP_010652863.1, 920 aa), KQQ_RS10830 (WP_010654218.1, 863 aa), KQQ_RS13400 (WP_010654705.1, 1009 aa), KQQ_RS15695 (WP_010655133.1, 845 aa), KQQ_RS16740 (WP_010655331.1, 858 aa)
- VirB9, Type IV secretion/DNA transfer system protein VirB9/TraO/TrbG/CagX (COG3504): KQQ_RS15705 (WP_010655135.1, 291 aa)
- VirB10, Type IV secretion/DNA transfer system protein VirB10/TraF (COG2948): KQQ_RS15715 (WP_010655137.1, 416 aa), KQQ_RS18340 (WP_010654710.1, 452 aa)
- VirD4, Type IV secretion/DNA transfer system ATPase VirD4/TraG/TraD (COG3505): KQQ_RS03660 (WP_010652857.1, 665 aa), KQQ_RS13450 (WP_010654716.1, 780 aa), KQQ_RS15735 (WP_010655141.1, 629 aa), KQQ_RS16790 (WP_010655341.1, 665 aa), KQQ_RS18325 (WP_231296889.1, 345 aa), KQQ_RS18330 (WP_231296891.1, 291 aa)
- TraF, Type IV secretion/DNA transfer system protease TraF (COG4959): KQQ_RS15740 (WP_010655142.1, 181 aa)
- TrbD, Type IV secretion/DNA transfer system protein TrbD, VirB3/TrbD family (COG5268): KQQ_RS15690 (WP_010655132.1, 99 aa)
- TrbF, Type IV secretion/DNA transfer system protein TrbF, VirB8/TrbF family (COG3701): KQQ_RS15700 (WP_010655134.1, 244 aa)
- TrbL, Type IV secretion/DNA transfer system protein TrbL, VirB6//TrbL family (COG3846): KQQ_RS15730 (WP_010655140.1, 459 aa)
Not found in this genome: VirB1 (COG6031), VirB3 (COG3702), VirB5 (COG6032), VirB6 (COG3704), VirB7 (COG6033), VirB8 (COG3736), VirB11 (COG0630), VirD2 (COG3843), VirJ (COG3946)
